One subsystem of AGORA2 Staphylococcus lugdunensis ACS 027 V Sch2, a genome-scale metabolic model of Staphylococcus lugdunensis ACS 027 V Sch2, version 2.01: 23 reactions and 31 genes.

1. Deoxyribokinase, EC 2.7.1.15
   ATP + 2-deoxy-D-ribose -> 2-deoxy-D-ribose 5-phosphate(2-) + ADP + H+  (cytosol)
   Genes: WP_002478993.1 or HMPREF9308_RS08420

2. 2-Deoxy-D-ribose-5-phosphate acetaldehyde-lyase, EC 4.1.2.4
   2-deoxy-D-ribose 5-phosphate(2-) <-> Acetaldehyde + Glyceraldehyde 3-phosphate  (cytosol)
   Genes: HMPREF9308_RS08000 or hxlA

3. 2-dehydro-3-deoxy-D-gluconate-6-phosphate, EC 4.1.2.14
   2-Dehydro-3-deoxy-D-gluconate 6-phosphate <-> Glyceraldehyde 3-phosphate + Pyruvate  (cytosol)
   Genes: 883164.3.1809_1.peg

4. Transaldolase, EC 2.2.1.2
   Glyceraldehyde 3-phosphate + Sedoheptulose 7-phosphate <-> D-Erythrose 4-phosphate + D-Fructose 6-phosphate  (cytosol)
   Genes: 883164.3.158_41.peg

5. Sedoheptulose 1,7-bisphosphate D-glyceraldehyde-3-phosphate-lyase, EC 4.1.2.13
   Sedoheptulose 1,7-bisphosphate <-> Dihydroxyacetone phosphate + D-Erythrose 4-phosphate  (cytosol)
   Genes: HMPREF9308_RS08070 or HMPREF9308_RS05350

6. Transketolase, EC 2.2.1.1
   D-Erythrose 4-phosphate + D-xylulose 5-phosphate(2-) <-> D-Fructose 6-phosphate + Glyceraldehyde 3-phosphate  (cytosol)
   Genes: 883164.3.558_42.peg

7. Transketolase, EC 2.2.1.1
   alpha-D-Ribose 5-phosphate + D-xylulose 5-phosphate(2-) <-> Glyceraldehyde 3-phosphate + Sedoheptulose 7-phosphate  (cytosol)
   Genes: 883164.3.558_42.peg

8. ATPSedoheptulose 7-phosphate 1-phosphotransferase, EC 2.7.1.11
   ATP + Sedoheptulose 7-phosphate -> ADP + H+ + Sedoheptulose 1,7-bisphosphate  (cytosol)
   Genes: (HMPREF9308_RS01350 or pfkA) or (HMPREF9308_RS11815 or WP_002479450.1 or HMPREF9308_RS11820)

9. 2-Deoxy-D-Ribose 1-Phosphate 1, 5-Phosphomutase Ec:5.4.2.7
   2-Deoxy-D-ribose 1-phosphate <-> 2-deoxy-D-ribose 5-phosphate(2-)  (cytosol)
   Genes: deoB or HMPREF9308_RS08010

10. beta-D-Glucose-6-phosphateNADP+ 1-oxoreductase, EC 1.1.1.49
   beta-D-glucose 6-phosphate + NADP+ <-> 6-phospho-D-glucono-1,5-lactone + H+ + NADPH  (cytosol)
   Genes: 883164.3.410_46.peg

11. 6-Phosphogluconolactonase, EC 3.1.1.31
   6-phospho-D-glucono-1,5-lactone + H2O -> 6-Phospho-D-gluconate + H+  (cytosol)
   Genes: 883164.3.49_32.peg

12. Phosphogluconate Dehydrogenase, EC 1.1.1.351, 1.1.1.44
   6-Phospho-D-gluconate + NADP+ -> CO2 + NADPH + D-ribulose 5-phosphate(2-)  (cytosol)
   Genes: 883164.3.406_18.peg

13. Ribulose 5-Phosphate 3-Epimerase, EC 5.1.3.1
   D-ribulose 5-phosphate(2-) <-> D-xylulose 5-phosphate(2-)  (cytosol)
   Genes: WP_002478306.1 or HMPREF9308_RS03555

14. Ribose-5-Phosphate Isomerase, EC 5.3.1.6
   alpha-D-Ribose 5-phosphate <-> D-ribulose 5-phosphate(2-)  (cytosol)
   Genes: 883164.3.1347_39.peg

15. glucose 6-phosphate dehydrogenase
   D-Glucose 6-phosphate + NADP+ -> 6-phospho-D-glucono-1,5-lactone + H+ + NADPH  (cytosol)
   Genes: 883164.3.410_46.peg

16. Gluconate dehydratase, EC 4.2.1.39
   D-gluconate -> 2-Dehydro-3-deoxy-D-gluconate + H2O  (cytosol)
   Genes: WP_002479106.1 or HMPREF9308_RS09175

17. gluconokinase, EC 2.7.1.12
   ATP + D-gluconate -> 6-Phospho-D-gluconate + ADP + H+  (cytosol)
   Genes: HMPREF9308_RS05945 or HMPREF9308_RS05945

18. Phosphopentomutase, EC 5.4.2.-, 5.4.2.2, 5.4.2.7
   alpha-D-Ribose 1-phosphate <-> alpha-D-Ribose 5-phosphate  (cytosol)
   Genes: deoB or HMPREF9308_RS08010

19. Phosphoribosylpyrophosphate Synthetase, EC 2.7.6.1
   ATP + alpha-D-Ribose 5-phosphate <-> AMP + H+ + 5-Phospho-alpha-D-ribose 1-diphosphate  (cytosol)
   Genes: AL499_RS06010 or HMPREF9308_RS12180

20. Ribokinase, EC 2.7.1.15
   ATP + D-ribose -> ADP + H+ + alpha-D-Ribose 5-phosphate  (cytosol)
   Genes: HMPREF9308_RS08420 or WP_002478993.1

21. D-Ribulokinase, EC 2.7.1.47
   ATP + D-ribulose -> ADP + H+ + D-ribulose 5-phosphate(2-)  (cytosol)
   Genes: HMPREF9308_RS09865 or (WP_002478969.1 or HMPREF9308_RS08225)

22. L-ribulokinase (L-ribulose), EC 2.7.1.16
   ATP + L-Ribulose -> ADP + H+ + L-Ribulose 5-phosphate  (cytosol)
   Genes: HMPREF9308_RS09865

23. Xylulokinase, EC 2.7.1.17
   ATP + D-xylulose -> ADP + H+ + D-xylulose 5-phosphate(2-)  (cytosol)
   Genes: HMPREF9308_RS05735

Subsystem: Pentose phosphate pathway